Solute transport > channels > VIC superfamily > voltage-gated calcium cation channel (TPC)
Brachypodium distachyon, MapMan bin assignment (PLAZA 5.0)

Identifier: 24.3.2.1
Parent bin: Solute transport > channels > VIC superfamily

Genes assigned to this bin (1):
- LOC100836769 (two pore calcium channel protein 1)
